# Purine metabolism - Acetohalobium arabaticum
KEGG pathway aar00230
Organism: Acetohalobium arabaticum (Prokaryotes > Bacteria > Clostridia > Acetohalobium)
Genes are placed on KEGG's reference pathway by orthology. The organism may not use every step.
Class: Metabolism > Nucleotide metabolism

[De novo purine biosynthesis, PRPP + glutamine => IMP (module M00048, complete in this genome)]
(1) 5-Phospho-alpha-D-ribose 1-diphosphate + L-Glutamine => 5-Phosphoribosylamine. 5-Phosphoribosylamine + Diphosphate + L-Glutamate <=> L-Glutamine + 5-Phospho-alpha-D-ribose 1-diphosphate + H2O (R01072, EC 2.4.2.14). Catalysed by amidophosphoribosyltransferase: Acear_2313.
(2) 5-Phosphoribosylamine => 5'-Phosphoribosylglycinamide. ATP + 5-Phosphoribosylamine + Glycine <=> ADP + Orthophosphate + 5'-Phosphoribosylglycinamide (R04144, EC 6.3.4.13). Catalysed by phosphoribosylamine---glycine ligase: Acear_2322.
(3) 5'-Phosphoribosylglycinamide => 5'-Phosphoribosyl-N-formylglycinamide. 10-Formyltetrahydrofolate + 5'-Phosphoribosylglycinamide <=> Tetrahydrofolate + 5'-Phosphoribosyl-N-formylglycinamide (R04325, EC 2.1.2.2). Catalysed by phosphoribosylglycinamide formyltransferase 1: Acear_2311.
(4) 5'-Phosphoribosyl-N-formylglycinamide => 2-(Formamido)-N1-(5'-phosphoribosyl)acetamidine. ATP + 5'-Phosphoribosyl-N-formylglycinamide + L-Glutamine + H2O <=> ADP + Orthophosphate + 2-(Formamido)-N1-(5'-phosphoribosyl)acetamidine + L-Glutamate (R04463, EC 6.3.5.3). Catalysed by phosphoribosylformylglycinamidine synthase subunit PurS: Acear_2316; phosphoribosylformylglycinamidine synthase subunit PurQ / glutaminase: Acear_2315; phosphoribosylformylglycinamidine synthase subunit PurL: Acear_2314.
(5) 2-(Formamido)-N1-(5'-phosphoribosyl)acetamidine => Aminoimidazole ribotide. ATP + 2-(Formamido)-N1-(5'-phosphoribosyl)acetamidine <=> ADP + Orthophosphate + Aminoimidazole ribotide (R04208, EC 6.3.3.1). Catalysed by phosphoribosylformylglycinamidine cyclo-ligase: Acear_2312.
(6) Aminoimidazole ribotide => 5-Carboxyamino-1-(5-phospho-D-ribosyl)imidazole. ATP + Aminoimidazole ribotide + HCO3- <=> ADP + Orthophosphate + 5-Carboxyamino-1-(5-phospho-D-ribosyl)imidazole (R07404, EC 6.3.4.18). Catalysed by 5-(carboxyamino)imidazole ribonucleotide synthase: Acear_2321.
(7) 5-Carboxyamino-1-(5-phospho-D-ribosyl)imidazole <=> 1-(5-Phospho-D-ribosyl)-5-amino-4-imidazolecarboxylate (R07405, EC 5.4.99.18). Catalysed by 5-(carboxyamino)imidazole ribonucleotide mutase: Acear_2320.
(8) 1-(5-Phospho-D-ribosyl)-5-amino-4-imidazolecarboxylate <=> 1-(5'-Phosphoribosyl)-5-amino-4-(N-succinocarboxamide)-imidazole. ATP + 1-(5-Phospho-D-ribosyl)-5-amino-4-imidazolecarboxylate + L-Aspartate <=> ADP + Orthophosphate + 1-(5'-Phosphoribosyl)-5-amino-4-(N-succinocarboxamide)-imidazole (R04591, EC 6.3.2.6). Catalysed by phosphoribosylaminoimidazole-succinocarboxamide synthase: Acear_2317.
(9) 1-(5'-Phosphoribosyl)-5-amino-4-(N-succinocarboxamide)-imidazole <=> 1-(5'-Phosphoribosyl)-5-amino-4-imidazolecarboxamide. 1-(5'-Phosphoribosyl)-5-amino-4-(N-succinocarboxamide)-imidazole <=> Fumarate + 1-(5'-Phosphoribosyl)-5-amino-4-imidazolecarboxamide (R04559, EC 4.3.2.2). Catalysed by adenylosuccinate lyase: Acear_2318, Acear_2324.
(10) 1-(5'-Phosphoribosyl)-5-amino-4-imidazolecarboxamide => 1-(5'-Phosphoribosyl)-5-formamido-4-imidazolecarboxamide. 10-Formyltetrahydrofolate + 1-(5'-Phosphoribosyl)-5-amino-4-imidazolecarboxamide <=> Tetrahydrofolate + 1-(5'-Phosphoribosyl)-5-formamido-4-imidazolecarboxamide (R04560, EC 2.1.2.3). Catalysed by phosphoribosylaminoimidazolecarboxamide formyltransferase / IMP cyclohydrolase: Acear_2310.
(11) 1-(5'-Phosphoribosyl)-5-formamido-4-imidazolecarboxamide <=> IMP. IMP + H2O <=> 1-(5'-Phosphoribosyl)-5-formamido-4-imidazolecarboxamide (R01127, EC 3.5.4.10). Catalysed by phosphoribosylaminoimidazolecarboxamide formyltransferase / IMP cyclohydrolase: Acear_2310.

[Guanine ribonucleotide biosynthesis, IMP => GDP,GTP (module M00050, complete in this genome)]
(1) IMP => Xanthosine 5'-phosphate. IMP + NAD+ + H2O <=> Xanthosine 5'-phosphate + NADH + H+ (R01130, EC 1.1.1.205). Catalysed by IMP dehydrogenase: Acear_0041.
(2) Xanthosine 5'-phosphate => GMP. ATP + Xanthosine 5'-phosphate + Ammonia <=> AMP + Diphosphate + GMP (R01230, EC 6.3.5.2). Catalysed by GMP synthase (glutamine-hydrolysing): Acear_2077. Alternatively: ATP + Xanthosine 5'-phosphate + L-Glutamine + H2O <=> AMP + Diphosphate + GMP + L-Glutamate (R01231, EC 6.3.5.2). Catalysed by GMP synthase (glutamine-hydrolysing): Acear_2077.
(3) GMP <=> GDP. ATP + GMP <=> ADP + GDP (R00332, EC 2.7.4.8). Catalysed by guanylate kinase: Acear_1451.
(4) GDP <=> GTP. ATP + GDP <=> ADP + GTP (R00330, EC 2.7.4.6). Catalysed by nucleoside-diphosphate kinase: Acear_1463.

[Adenine ribonucleotide biosynthesis, IMP => ADP,ATP (module M00049, complete in this genome)]
(1) IMP => N6-(1,2-Dicarboxyethyl)-AMP. GTP + IMP + L-Aspartate <=> GDP + Orthophosphate + N6-(1,2-Dicarboxyethyl)-AMP (R01135, EC 6.3.4.4). Catalysed by adenylosuccinate synthase: Acear_2323.
(2) N6-(1,2-Dicarboxyethyl)-AMP => AMP. N6-(1,2-Dicarboxyethyl)-AMP <=> Fumarate + AMP (R01083, EC 4.3.2.2). Catalysed by adenylosuccinate lyase: Acear_2318, Acear_2324.
(3) AMP <=> ADP. ATP + AMP <=> 2 ADP (R00127, EC 2.7.4.3). Catalysed by adenylate kinase: Acear_0182.
(4) ADP <=> ATP. ATP + NDP <=> ADP + Nucleoside triphosphate (R00331, EC 2.7.4.6). Catalysed by nucleoside-diphosphate kinase: Acear_1463.

[Adenine ribonucleotide degradation, AMP => Urate (module M00958, partly present)]
(1) AMP => IMP. Reaction R00181. No gene is listed for this step.
(2) IMP => Inosine. IMP + H2O <=> Inosine + Orthophosphate (R01126, EC 3.1.3.5). Catalysed by 5'/3'-nucleotidase: 5'-nucleotidase (Acear_1557).
(3) From the substrate of step 1: AMP => Adenosine. AMP + H2O <=> Adenosine + Orthophosphate (R00183, EC 3.1.3.5). Catalysed by 5'/3'-nucleotidase: 5'-nucleotidase.
(4) Adenosine => Inosine. Adenosine + H2O <=> Inosine + Ammonia (R01560, EC 3.5.4.4). Catalysed by adenosine deaminase: Acear_0299; purine-nucleoside/S-methyl-5'-thioadenosine phosphorylase / adenosine deaminase: Acear_0854.
(5) Inosine <=> Hypoxanthine. Inosine + Orthophosphate <=> Hypoxanthine + alpha-D-Ribose 1-phosphate (R01863, EC 2.4.2.1). Catalysed by purine-nucleoside phosphorylase: Acear_1710; purine-nucleoside/S-methyl-5'-thioadenosine phosphorylase / adenosine deaminase: Acear_0854.
(6) Hypoxanthine => Xanthine. Hypoxanthine + NAD+ + H2O <=> Xanthine + NADH + H+ (R01768, EC 1.17.1.4). Catalysed by xanthine dehydrogenase FAD-binding subunit: Acear_0459.
(7) Xanthine => Urate. Xanthine + NAD+ + H2O <=> Urate + NADH + H+ (R02103, EC 1.17.1.4). Catalysed by xanthine dehydrogenase FAD-binding subunit: Acear_0459.

[Deoxyribonucleotide biosynthesis, ADP/GDP/CDP/UDP => dATP/dGTP/dCTP/dUTP (module M00053, partly present)]
(1) ADP => dADP. dADP + Thioredoxin disulfide + H2O <=> Thioredoxin + ADP (R02017, EC 1.17.4.1). Catalysed by ribonucleoside-diphosphate reductase alpha chain: Acear_1116.
(2) dADP <=> dATP. ATP + dADP <=> ADP + dATP (R01137, EC 2.7.4.6). Catalysed by nucleoside-diphosphate kinase: Acear_1463.
(3) New starting compound: GDP => dGDP. dGDP + Thioredoxin disulfide + H2O <=> GDP + Thioredoxin (R02019, EC 1.17.4.1). Catalysed by ribonucleoside-diphosphate reductase alpha chain: Acear_1116.
(4) dGDP <=> dGTP. ATP + dGDP <=> ADP + dGTP (R01857, EC 2.7.4.6). Catalysed by nucleoside-diphosphate kinase: Acear_1463.
(5) New starting compound: CDP => dCDP. dCDP + Thioredoxin disulfide + H2O <=> Thioredoxin + CDP (R02024, EC 1.17.4.1). Catalysed by ribonucleoside-diphosphate reductase alpha chain: Acear_1116.
(6) dCDP => dCTP. ATP + dCDP <=> ADP + dCTP (R02326, EC 2.7.4.6). Catalysed by nucleoside-diphosphate kinase: Acear_1463.
(7) New starting compound: UDP => dUDP. dUDP + Thioredoxin disulfide + H2O <=> Thioredoxin + UDP (R02018, EC 1.17.4.1). Catalysed by ribonucleoside-diphosphate reductase alpha chain: Acear_1116.
(8) dUDP => dUTP. ATP + dUDP <=> ADP + dUTP (R02331, EC 2.7.4.6). Catalysed by nucleoside-diphosphate kinase: Acear_1463.

[Guanine ribonucleotide degradation, GMP => Urate (module M00959, partly present)]
(1) GMP => Guanosine. GMP + H2O <=> Guanosine + Orthophosphate (R01227, EC 3.1.3.5). Catalysed by 5'/3'-nucleotidase: 5'-nucleotidase.
(2) Guanosine <=> Guanine. Guanosine + Orthophosphate <=> Guanine + alpha-D-Ribose 1-phosphate (R02147, EC 2.4.2.1). Catalysed by purine-nucleoside phosphorylase: Acear_1710; purine-nucleoside/S-methyl-5'-thioadenosine phosphorylase / adenosine deaminase: Acear_0854.
(3) Guanine => Xanthine. Reaction R01676. No gene is listed for this step.
(4) Xanthine => Urate. Reaction R02103 (Acear_0459), as in step 7 of module M00958.

[Further reactions]
  D-Ribose 5-phosphate => 5-Phospho-alpha-D-ribose 1-diphosphate. ATP + D-Ribose 5-phosphate <=> AMP + 5-Phospho-alpha-D-ribose 1-diphosphate (R01049, EC 2.7.6.1). Catalysed by ribose-phosphate pyrophosphokinase: Acear_0088.
  1-(5'-Phosphoribosyl)-5-amino-4-imidazolecarboxamide <=> 5-Amino-4-imidazolecarboxyamide. 1-(5'-Phosphoribosyl)-5-amino-4-imidazolecarboxamide + Diphosphate <=> 5-Amino-4-imidazolecarboxyamide + 5-Phospho-alpha-D-ribose 1-diphosphate (R04378, EC 2.4.2.7). Catalysed by adenine phosphoribosyltransferase: Acear_0717.
  Hypoxanthine => IMP. IMP + Diphosphate <=> Hypoxanthine + 5-Phospho-alpha-D-ribose 1-diphosphate (R01132, EC 2.4.2.8). Catalysed by hypoxanthine phosphoribosyltransferase: Acear_0110.
  Adenine <=> Deoxyadenosine. Deoxyadenosine + Orthophosphate <=> Adenine + 2-Deoxy-D-ribose 1-phosphate (R02557, EC 2.4.2.1). Catalysed by purine-nucleoside phosphorylase: Acear_1710.
  dAMP <=> dADP. ATP + dAMP <=> ADP + dADP (R01547, EC 2.7.4.3). Catalysed by adenylate kinase: Acear_0182.
  dAMP <=> Deoxyadenosine. dAMP + H2O <=> Deoxyadenosine + Orthophosphate (R02088, EC 3.1.3.5). Catalysed by 5'/3'-nucleotidase: 5'-nucleotidase.
  Deoxyadenosine => Deoxyinosine. Deoxyadenosine + H2O <=> Deoxyinosine + Ammonia (R02556, EC 3.5.4.4). Catalysed by adenosine deaminase: Acear_0299.
  Deoxyinosine <=> Hypoxanthine. Deoxyinosine + Orthophosphate <=> Hypoxanthine + 2-Deoxy-D-ribose 1-phosphate (R02748, EC 2.4.2.1). Catalysed by purine-nucleoside phosphorylase: Acear_1710.
  AMP <=> Adenine. AMP + Diphosphate <=> Adenine + 5-Phospho-alpha-D-ribose 1-diphosphate (R00190, EC 2.4.2.7). Catalysed by adenine phosphoribosyltransferase: Acear_0717.
  Adenosine <=> Adenine. Adenosine + Orthophosphate <=> Adenine + alpha-D-Ribose 1-phosphate (R01561, EC 2.4.2.1). Catalysed by purine-nucleoside phosphorylase: Acear_1710; purine-nucleoside/S-methyl-5'-thioadenosine phosphorylase / adenosine deaminase: Acear_0854.
  Xanthine => Xanthosine 5'-phosphate. Xanthosine 5'-phosphate + Diphosphate <=> Xanthine + 5-Phospho-alpha-D-ribose 1-diphosphate (R02142, EC 2.4.2.8). Catalysed by hypoxanthine phosphoribosyltransferase: Acear_0110.
  Xanthosine 5'-phosphate => Xanthosine. Xanthosine 5'-phosphate + H2O <=> Xanthosine + Orthophosphate (R02719, EC 3.1.3.5). Catalysed by 5'/3'-nucleotidase: 5'-nucleotidase.
  Xanthosine <=> Xanthine. Xanthosine + Orthophosphate <=> Xanthine + alpha-D-Ribose 1-phosphate (R02297, EC 2.4.2.1). Catalysed by purine-nucleoside phosphorylase: Acear_1710.
  P1,P4-Bis(5'-adenosyl)tetraphosphate => ADP. P1,P4-Bis(5'-adenosyl)tetraphosphate + H2O <=> 2 ADP (R00125, EC 3.6.1.41). Catalysed by bis(5'-nucleosyl)-tetraphosphatase (symmetrical): Acear_0578.
  Guanine => GMP. GMP + Diphosphate <=> Guanine + 5-Phospho-alpha-D-ribose 1-diphosphate (R01229, EC 2.4.2.8). Catalysed by hypoxanthine phosphoribosyltransferase: Acear_0110.
  dGTP => dGMP. dGTP + H2O <=> dGMP + Diphosphate (R01855, EC 3.6.1.-). Catalysed by XTP/dITP diphosphohydrolase: Acear_0496.
  dGMP <=> Deoxyguanosine. dGMP + H2O <=> Deoxyguanosine + Orthophosphate (R01968, EC 3.1.3.5). Catalysed by 5'/3'-nucleotidase: 5'-nucleotidase.
  dGMP <=> dGDP. ATP + dGMP <=> ADP + dGDP (R02090, EC 2.7.4.8). Catalysed by guanylate kinase: Acear_1451.
  N6-Succino-2-amino-2'-deoxyadenylate => dZMP. N6-Succino-2-amino-2'-deoxyadenylate <=> dZMP + Fumarate (R12851, EC 4.3.2.2). Catalysed by adenylosuccinate lyase: Acear_2318, Acear_2324.
  dZMP => dZDP. dZMP + ATP <=> dZDP + ADP (R12852, EC 2.7.4.8). Catalysed by guanylate kinase: Acear_1451.
  dZDP => dZTP. dZDP + ATP <=> dZTP + ADP (R12853, EC 2.7.4.6). Catalysed by nucleoside-diphosphate kinase: Acear_1463.
  Deoxyguanosine <=> Guanine. Deoxyguanosine + Orthophosphate <=> Guanine + 2-Deoxy-D-ribose 1-phosphate (R01969, EC 2.4.2.1). Catalysed by purine-nucleoside phosphorylase: Acear_1710.
  dGTP => Deoxyguanosine. dGTP + H2O <=> Deoxyguanosine + Triphosphate (R01856, EC 3.1.5.1). Catalysed by dGTPase: Acear_0690.
  GTP => Guanosine 3'-diphosphate 5'-triphosphate. ATP + GTP <=> AMP + Guanosine 3'-diphosphate 5'-triphosphate (R00429, EC 2.7.6.5). Catalysed by GTP diphosphokinase / guanosine-3',5'-bis(diphosphate) 3'-diphosphatase: Acear_0718.
  Guanosine 3'-diphosphate 5'-triphosphate <=> Guanosine 3',5'-bis(diphosphate). Guanosine 3'-diphosphate 5'-triphosphate + H2O <=> Guanosine 3',5'-bis(diphosphate) + Orthophosphate (R03409, EC 3.6.1.11, 3.6.1.40). Catalysed by exopolyphosphatase / guanosine-5'-triphosphate,3'-diphosphate pyrophosphatase: Acear_0107.
  Guanosine 3',5'-bis(diphosphate) <=> GDP. Guanosine 3',5'-bis(diphosphate) + H2O <=> GDP + Diphosphate (R00336, EC 3.1.7.2). Catalysed by GTP diphosphokinase / guanosine-3',5'-bis(diphosphate) 3'-diphosphatase: Acear_0718.
  IDP <=> ITP. ATP + IDP <=> ADP + ITP (R00722, EC 2.7.4.6). Catalysed by nucleoside-diphosphate kinase: Acear_1463.
  ITP => IMP. ITP + H2O <=> IMP + Diphosphate (R00720, EC 3.6.1.66). Catalysed by XTP/dITP diphosphohydrolase: Acear_0496.
  ADP-ribose => D-Ribose 5-phosphate. ADP-ribose + H2O <=> AMP + D-Ribose 5-phosphate (R01054, EC 3.6.1.13, 3.6.1.-). Catalysed by ADP-ribose diphosphatase: Acear_1714.
  alpha-D-Ribose 1-phosphate <=> D-Ribose 5-phosphate (R01057, EC 5.4.2.2, 5.4.2.7). Catalysed by phosphoglucomutase: Acear_2143; phosphopentomutase: Acear_1711.
  XTP => Xanthosine 5'-phosphate. XTP + H2O <=> Xanthosine 5'-phosphate + Diphosphate (R02720, EC 3.6.1.66). Catalysed by XTP/dITP diphosphohydrolase: Acear_0496.
  dIDP <=> dITP. ATP + dIDP <=> ADP + dITP (R03530, EC 2.7.4.6). Catalysed by nucleoside-diphosphate kinase: Acear_1463.
  dITP => 2'-Deoxyinosine 5'-phosphate. dITP + H2O <=> 2'-Deoxyinosine 5'-phosphate + Diphosphate (R03531, EC 3.6.1.66). Catalysed by XTP/dITP diphosphohydrolase: Acear_0496.
  2',3'-Cyclic AMP => 3'-AMP. 2',3'-Cyclic AMP + H2O <=> 3'-AMP (R03537, EC 3.1.4.16). Catalysed by 2',3'-cyclic-nucleotide 2'-phosphodiesterase: Acear_1473.
  3'-AMP => Adenosine. 3'-AMP + H2O <=> Adenosine + Orthophosphate (R01562, EC 3.1.3.6). Catalysed by 5'/3'-nucleotidase: 5'-nucleotidase.
  2',3'-Cyclic GMP => Guanosine 3'-phosphate. 2',3'-Cyclic GMP + H2O <=> Guanosine 3'-phosphate (R05135, EC 3.1.4.16). Catalysed by 2',3'-cyclic-nucleotide 2'-phosphodiesterase: Acear_1473.
  Guanosine 3'-phosphate => Guanosine. Guanosine 3'-phosphate + H2O <=> Guanosine + Orthophosphate (R02148, EC 3.1.3.6). Catalysed by 5'/3'-nucleotidase: 5'-nucleotidase.
  Sulfate => Adenylyl sulfate. ATP + Sulfate <=> Diphosphate + Adenylyl sulfate (R00529, EC 2.7.7.4). Catalysed by bifunctional enzyme CysN/CysC: Acear_1950, Acear_2132; sulfate adenylyltransferase subunit 2: Acear_1951, Acear_2135.
  Adenylyl sulfate => 3'-Phosphoadenylyl sulfate. ATP + Adenylyl sulfate <=> ADP + 3'-Phosphoadenylyl sulfate (R00509, EC 2.7.1.25). Catalysed by adenylylsulfate kinase: Acear_2063; bifunctional enzyme CysN/CysC: Acear_1950, Acear_2132.

[Modules complete in this genome]
  De novo purine biosynthesis, PRPP + glutamine => IMP (M00048)
  Adenine ribonucleotide biosynthesis, IMP => ADP,ATP (M00049)
  Guanine ribonucleotide biosynthesis, IMP => GDP,GTP (M00050)
  PRPP biosynthesis, ribose-5P => PRPP (M00005)
